Organism: Solanum tuberosum
Source: MapMan bin assignment (Mercator4 v7, UniTato)

Genes assigned to this bin (1):
- Soltu.DM.01G030840

MapMan bin: Protein biosynthesis > organellar translation machinery > aminoacyl-tRNA formation > glycine-tRNA ligase *(EDD1)
Identifier: 17.6.3.12
Parent bin: Protein biosynthesis > organellar translation machinery > aminoacyl-tRNA formation
